One subsystem of EMBL GEMs Methylomarinum vadi IT 4, a genome-scale metabolic model of Methylomarinum vadi IT 4: 12 reactions and 14 genes.
The model file names no subsystems; reactions are grouped by the subsystem or pathway that their identifiers have in BiGG, VMH, KEGG or MetaCyc, so a group may be only a fragment of its pathway.

1. Aspartate-semialdehyde dehydrogenase, EC 1.2.1.11
   L-Aspartate 4-semialdehyde + NADP+ + Phosphate <-> 4-Phospho-L-aspartate + H+ + NADPH  (cytosol)
   Genes: WP_031433549.1

2. Aspartate kinase, EC 2.7.2.4
   L-Aspartate + ATP <-> 4-Phospho-L-aspartate + ADP  (cytosol)
   Genes: WP_031435143.1 or WP_031435405.1

3. L-allo-threonine dehydrogenase, EC 1.1.1.381
   L-Allo-threonine + NADP+ <-> L-2-Amino-3-oxobutanoate + H+ + NADPH  (cytosol)
   Genes: WP_031434201.1

4. Dihydrodipicolinate synthase
   L-Aspartate 4-semialdehyde + Pyruvate -> 2,3-Dihydrodipicolinate + H+ + 2 H2O  (cytosol)
   Genes: WP_031435005.1 or WP_031435569.1

5. Dihydrodipicolinate reductase (NADPH), EC 1.3.1.26
   2,3-Dihydrodipicolinate + H+ + NADPH -> NADP+ + 2,3,4,5-Tetrahydrodipicolinate  (cytosol)
   Genes: WP_031433684.1

6. Tetrahydrodipicolinate succinylase, EC 2.3.1.117
   H2O + Succinyl-CoA + 2,3,4,5-Tetrahydrodipicolinate -> CoA + N-Succinyl-2-L-amino-6-oxoheptanedioate  (cytosol)
   Genes: WP_031433171.1

7. Succinyldiaminopimelate transaminase, EC 2.6.1.17
   2-Oxoglutarate + N-Succinyl-LL-2,6-diaminoheptanedioate <-> L-Glutamate + N-Succinyl-2-L-amino-6-oxoheptanedioate  (cytosol)
   Genes: WP_031433170.1

8. Homoserine kinase, EC 2.7.1.39
   ATP + L-Homoserine -> ADP + H+ + O-Phospho-L-homoserine  (cytosol)
   Genes: WP_031433913.1

9. Threonine synthase, EC 4.2.3.1
   H2O + O-Phospho-L-homoserine -> Phosphate + L-Threonine  (cytosol)
   Genes: WP_031432884.1

10. Succinyl-diaminopimelate desuccinylase, EC 3.5.1.18
   H2O + N-Succinyl-LL-2,6-diaminoheptanedioate -> LL-2,6-Diaminoheptanedioate + Succinate  (cytosol)
   Genes: WP_031433174.1

11. Diaminopimelate epimerase, EC 5.1.1.7
   LL-2,6-Diaminoheptanedioate <-> Meso-2,6-Diaminoheptanedioate  (cytosol)
   Genes: WP_031434048.1

12. Diaminopimelate decarboxylase, EC 4.1.1.20
   Meso-2,6-Diaminoheptanedioate + H+ -> CO2 + L-Lysine  (cytosol)
   Genes: WP_031434047.1

Subsystem: Threonine and Lysine Metabolism